# Phagosome - Anopheles albimanus
KEGG pathway aali04145
Organism: Anopheles albimanus (Eukaryotes > Animals > Insects > Diptera)
Projected from a reference pathway through KEGG orthologs, so not all of it need apply to this organism.
Class: Cellular Processes > Transport and catabolism

Interactions and regulation (reference wiring, genes placed by orthology)
* Key: -> activation, -| inhibition, => induced expression, =| repressed expression, --- binding, -+- dissociation, ..> indirect effect, -/- lost interaction, ... state change.
* Rab5 --- Pi3K59F
* the complex of Dhc64C group (Dhc64C, btv, sw, Dlic) + Rab7 --- the complex of 118462651 [TUBA] group (118462651 [TUBA], 118464755 [TUBA], 118465461 [TUBA], 118458513 [TUBA], 118458730 [TUBA], 118467873 [TUBA]) + 118463835 [TUBB] group (118463835 [TUBB], 118465737 [TUBB], 118466147 [TUBB], 118467920 [TUBB], 118460116 [TUBB])
* 118462651 [TUBA] group --- 118463835 [TUBB] group

Genes
* Syx7 (118467091): syntaxin-7-like [K08488]
* 118468981: actin-2-like [K05692]
* 118460360: actin-5C [K05692]
* Syx18 (118466586): syntaxin-18-like [K08492]
* Sec22 (118466198): vesicle-trafficking protein SEC22b-like [K08517]
* Rab5 (118458493): ras-related protein Rab-5C-like [K07888, K07889]
* Pi3K59F (118461484): phosphatidylinositol 3-kinase catalytic subunit type 3-like isoform X1 [K00914; EC 2.7.1.137]
* Hrs (118468102): hepatocyte growth factor-regulated tyrosine kinase substrate-like isoform X1 [K12182]
* Vha68-2 (118460851): V-type proton ATPase catalytic subunit A [K02145; EC 7.1.2.2]
* Vha55 (118459583): V-type proton ATPase subunit B [K02147]
* Vha44 (118466451): V-type proton ATPase subunit C-like [K02148]
* 118468938: V-type proton ATPase subunit D 1 [K02149]
* Vha26 (118459984): V-type proton ATPase subunit E-like [K02150]
* Vha14-1 (118461387): V-type proton ATPase subunit F [K02151]
* 118467751: V-type proton ATPase subunit G-like [K02152]
* Vha13 (118461109): V-type proton ATPase subunit G-like [K02152]
* 118461057: V-type proton ATPase subunit e 2-like [K02153]
* Vha100-1 (118468298): V-type proton ATPase 116 kDa subunit a1-like isoform X1 [K02154]
* 118461077: V-type proton ATPase 116 kDa subunit a1-like [K02154]
* 118461078: V-type proton ATPase 116 kDa subunit a1-like [K02154]
* 118456991: V-type proton ATPase subunit d-like [K02146]
* VhaAC39-1 (118458904): V-type proton ATPase subunit d [K02146]
* VhaSFD (118468904): V-type proton ATPase subunit H-like isoform X1 [K02144]
* Vha16-1 (118462894): V-type proton ATPase 16 kDa proteolipid subunit [K02155]
* VhaPPA1-1 (118467299): V-type proton ATPase 21 kDa proteolipid subunit-like [K03661]
* VhaAC45 (118461801): V-type proton ATPase subunit S1-like [K03662]
* Rab7 (118460817): ras-related protein Rab-7a-like [K07897; EC 3.6.5.2]
* Dhc64C (118459912): dynein heavy chain, cytoplasmic isoform X1 [K10413]
* btv (118467723): cytoplasmic dynein 2 heavy chain 1-like [K10414]
* sw (118457500): cytoplasmic dynein 1 intermediate chain-like isoform X1 [K10415]
* Dlic (118458869): cytoplasmic dynein 1 light intermediate chain 2-like [K10416]
* 118462651: tubulin alpha-8 chain-like [K07374]
* 118464755: tubulin alpha-1 chain [K07374]
* 118465461: tubulin alpha-2 chain [K07374]
* 118458513: tubulin alpha-1 chain [K07374]
* 118458730: tubulin alpha chain-like [K07374]
* 118467873: tubulin alpha-8 chain-like [K07374]
* 118463835: tubulin beta-3 chain [K07375]
* 118465737: tubulin beta chain-like [K07375]
* 118466147: tubulin beta chain-like isoform X1 [K07375]
* 118467920: tubulin beta-1 chain [K07375]
* 118460116: tubulin beta chain-like [K07375]
* 118461668: lysosome-associated membrane glycoprotein 2-like [K06528]
* fab1 (118464015): putative 1-phosphatidylinositol 3-phosphate 5-kinase [K00921; EC 2.7.1.150]
* Nos (118456466): nitric oxide synthase-like isoform X1 [K13240; EC 1.14.13.39]
* 118466739: cathepsin L-like [K01365; EC 3.4.22.15]
* 118466740: cathepsin L1-like isoform X1 [K01365; EC 3.4.22.15]
* Sec61alpha (118458744): protein transport protein Sec61 subunit alpha [K10956]
* Sec61beta (118463564): protein transport protein Sec61 subunit beta-like [K09481]
* 118464948: protein transport protein Sec61 subunit gamma [K07342]
* 118461561: calreticulin-like [K08057]
* 118467389: calnexin-like isoform X1 [K08054]
* mys (118466191): integrin beta-PS-like isoform X1 [K05719]
* Tsp (118461867): cartilage oligomeric matrix protein-like [K04659]
* 118463369: ras-like GTP-binding protein RhoL [K04392]
* Mtl (118456187): ras-related C3 botulinum toxin substrate 1-like [K04392]
* Rac1 (118466550): ras-related protein Rac1-like [K04392]
* RhoL (118460834): ras-like GTP-binding protein RhoL [K04392]
